Molybdopterin biosynthesis in Isosphaera pallida ATCC 43644

Genome GCF_000186345.1 (Planctomycetota); 8 of 12 orthologous groups present.

- MoaA, GTP 3',8-cyclase MoaA (COG2896; EC 4.1.99.22): ISOP_RS16045 (WP_013565859.1, 341 aa)
- MoaC, Molybdenum cofactor biosynthesis enzyme MoaC (COG0315; EC 4.6.1.17): ISOP_RS01455 (WP_013563156.1, 174 aa)
- MoaE, Molybdopterin synthase catalytic subunit MoaE (COG0314; EC 2.8.1.12): ISOP_RS16040 (WP_013565858.1, 171 aa)
- MoaD, Molybdopterin synthase sulfur carrier subunit MoaD (COG1977; EC 2.8.1.12): ISOP_RS07320 (WP_210399608.1, 82 aa), ISOP_RS14065 (WP_013565490.1, 95 aa)
- MobA, Molybdopterin-guanine dinucleotide biosynthesis protein A (COG0746; EC 2.7.7.77): ISOP_RS14995 (WP_081459049.1, 255 aa)
- ThiF, Molybdopterin biosynthesis adenylyltransferase (COG0476; EC 2.7.7.80): ISOP_RS07145 (WP_013564215.1, 447 aa), ISOP_RS07325 (WP_044254035.1, 358 aa)
- MoeA, Molybdopterin Mo-transferase (COG0303; EC 2.10.1.1): ISOP_RS06665 (WP_013564130.1, 697 aa), ISOP_RS08325 (WP_013564431.1, 460 aa), ISOP_RS18325 (WP_013566277.1, 466 aa)
- MoaB, Molybdopterin adenylyltransferase MoaB/MogA (COG0521; EC 2.7.7.75): ISOP_RS08985 (WP_013564548.1, 184 aa)
Not found in this genome: ModA (COG0725), ModB (COG4149), ModC (COG4148), MobB (COG1763)
